Propanoate degradation in Marinomonas profundi

Class: Organic acid metabolism. Proteins placed by automatic annotation (unreviewed entries).

Member: aconitate hydratase (EC 4.2.1.3); 2-methylcitrate dehydratase (EC 4.2.1.79). Genes: prpD (HGG82_02320, A0A847R5X2)
  citrate = D-threo-isocitrate [RHEA:10336]
  (2S,3S)-2-methylcitrate = 2-methyl-cis-aconitate + H2O [RHEA:17725]
Member: methylisocitrate lyase (EC 4.1.3.30). Genes: prpB (HGG82_02330, A0A847QWH0)
  (2S,3R)-3-hydroxybutane-1,2,3-tricarboxylate = pyruvate + succinate [RHEA:16809]
